Tetrahydrobiopterin biosynthesis in Cyanistes caeruleus

Class: Cofactor biosynthesis. Proteins placed by automatic annotation (unreviewed entries).

Other members. Genes: PTS (A0A8C0U5X8)
